# Carbohydrate metabolism > oxidative pentose phosphate pathway > non-oxidative phase

Organism: Oropetium thomaeum
Source: MapMan bin assignment (PLAZA 5.0)

Carbohydrate metabolism > oxidative pentose phosphate pathway > non-oxidative phase > ribose 5-phosphate isomerase (2):
Ot_Chr6_g08950, Ot_Chr7_gn37765

Carbohydrate metabolism > oxidative pentose phosphate pathway > non-oxidative phase > ribulose-phosphate 3-epimerase (1):
Ot_Chr2_g24248

Carbohydrate metabolism > oxidative pentose phosphate pathway > non-oxidative phase > transketolase (3):
Ot_Chr6_g26309, Ot_Un71_gn41099, Ot_Chr10_g17013

Carbohydrate metabolism > oxidative pentose phosphate pathway > non-oxidative phase > transaldolase (1):
Ot_Chr3_g09834

Identifier: 3.9.2
Parent bin: Carbohydrate metabolism > oxidative pentose phosphate pathway
Child terms with annotated genes: Carbohydrate metabolism > oxidative pentose phosphate pathway > non-oxidative phase > ribose 5-phosphate isomerase (2); Carbohydrate metabolism > oxidative pentose phosphate pathway > non-oxidative phase > ribulose-phosphate 3-epimerase (1); Carbohydrate metabolism > oxidative pentose phosphate pathway > non-oxidative phase > transketolase (3); Carbohydrate metabolism > oxidative pentose phosphate pathway > non-oxidative phase > transaldolase (1)
